Pathway: Inositol phosphate metabolism - Kineothrix sp. MB12-C1
KEGG pathway kib00562
Organism: Kineothrix sp. MB12-C1 (Prokaryotes > Bacteria > Clostridia > Kineothrix)
Genes are placed on KEGG's reference pathway by orthology. The organism may not use every step.
Only part of this genome's gene assignments is listed here.
Class: Metabolism > Carbohydrate metabolism

Reactions
  Glycerone phosphate => D-Glyceraldehyde 3-phosphate. D-Glyceraldehyde 3-phosphate <=> Glycerone phosphate (R01015, EC 5.3.1.1). Catalysed by triosephosphate isomerase (TIM): tpiA (RBB56_00995).
